# Glycosaminoglycan biosynthesis - chondroitin sulfate / dermatan sulfate - Homalodisca vitripennis (glassy-winged sharpshooter)
KEGG pathway hvi00532
Organism: Homalodisca vitripennis (glassy-winged sharpshooter) (Eukaryotes > Animals > Insects > other Insecta)
The steps and any description are KEGG's general ones. This genome's genes are matched to them by orthology.
Class: Metabolism > Glycan biosynthesis and metabolism

## Glycosaminoglycan biosynthesis, linkage tetrasaccharide (module M00057, complete in this genome)
1) [Protein]-L-serine => (Xyl)1 (Ser)1. UDP-D-xylose + [Protein]-L-serine <=> UDP + G00154 (R05925, EC 2.4.2.26). Catalysed by protein xylosyltransferase: oxt (124353906).
2) (Xyl)1 (Ser)1 => (Gal)1 (Xyl)1 (Ser)1. UDP-D-galactose + G00154 <=> UDP + G00155 (R05926, EC 2.4.1.133). Catalysed by xylosylprotein 4-beta-galactosyltransferase: beta4GalT7 (124359744).
3) (Gal)1 (Xyl)1 (Ser)1 => (Gal)2 (Xyl)1 (Ser)1. UDP-D-galactose + G00155 <=> UDP + G00156 (R05927, EC 2.4.1.134). Catalysed by galactosylxylosylprotein 3-beta-galactosyltransferase: 124359504.
4) (Gal)2 (Xyl)1 (Ser)1 => (Gal)2 (GlcA)1 (Xyl)1 (Ser)1. UDP-D-glucuronate + G00156 <=> UDP + G00157 (R05928, EC 2.4.1.135). Catalysed by galactosylgalactosylxylosylprotein 3-beta-glucuronosyltransferase 3: 124366811, 124372686, 124372749, 124372852.

## Glycosaminoglycan biosynthesis, chondroitin sulfate backbone (module M00058, complete in this genome)
1) (Gal)2 (GlcA)1 (Xyl)1 (Ser)1 => (Gal)2 (GalNAc)1 (GlcA)1 (Xyl)1 (Ser)1. UDP-N-acetyl-D-galactosamine + G00157 <=> UDP + G00158 (R05929, EC 2.4.1.174). Catalysed by chondroitin sulfate N-acetylgalactosaminyltransferase 1/2: Csgalnact (124358995).
2) (Gal)2 (GalNAc)1 (GlcA)1 (Xyl)1 (Ser)1 => (Gal)2 (GalNAc)1 (GlcA)2 (Xyl)1 (Ser)1. UDP-D-glucuronate + G00158 <=> UDP + G00159 (R05931, EC 2.4.1.226). Catalysed by chondroitin polymerizing factor: 124363222, 124371658, 124373124; chondroitin sulfate synthase: Chsy (124366886).
3) (Gal)2 (GalNAc)1 (GlcA)2 (Xyl)1 (Ser)1 => (Gal)2 (GalNAc)2 (GlcA)2 (Xyl)1 (Ser)1. UDP-N-acetyl-D-galactosamine + G00159 <=> UDP + G00160 (R05932, EC 2.4.1.175). Catalysed by chondroitin polymerizing factor: 124363222, 124371658, 124373124; chondroitin sulfate synthase: Chsy.

## Other genes on the map
  124368823: carbohydrate sulfotransferase 11 isoform X1 [K01017; EC 2.8.2.5]

## Modules complete in this genome
  Glycosaminoglycan biosynthesis, linkage tetrasaccharide (M00057)
  Glycosaminoglycan biosynthesis, chondroitin sulfate backbone (M00058)
